# Purine metabolism - Robiginitalea rubriflava IMCC43444
KEGG pathway rrv00230
Organism: Robiginitalea rubriflava IMCC43444
Projected from a reference pathway through KEGG orthologs, so not all of it need apply to this organism.
Only part of this genome's gene assignments is listed here.
Class: Metabolism > Nucleotide metabolism

[Reactions]
5'-Phosphoribosyl-N-formylglycinamide => 2-(Formamido)-N1-(5'-phosphoribosyl)acetamidine. ATP + 5'-Phosphoribosyl-N-formylglycinamide + L-Glutamine + H2O <=> ADP + Orthophosphate + 2-(Formamido)-N1-(5'-phosphoribosyl)acetamidine + L-Glutamate (R04463, EC 6.3.5.3). Catalysed by phosphoribosylformylglycinamidine synthase: purL (ACT6NU_00455).
Xanthosine 5'-phosphate => GMP. ATP + Xanthosine 5'-phosphate + Ammonia <=> AMP + Diphosphate + GMP (R01230, EC 6.3.5.2). Catalysed by GMP synthase (glutamine-hydrolysing): guaA (ACT6NU_11460).
Xanthosine 5'-phosphate => GMP. ATP + Xanthosine 5'-phosphate + L-Glutamine + H2O <=> AMP + Diphosphate + GMP + L-Glutamate (R01231, EC 6.3.5.2). Catalysed by GMP synthase (glutamine-hydrolysing): guaA.
Sulfate => Adenylyl sulfate. ATP + Sulfate <=> Diphosphate + Adenylyl sulfate (R00529, EC 2.7.7.4). Catalysed by sulfate adenylyltransferase subunit 2: cysD (ACT6NU_02620).

[Modules complete in this genome]
De novo purine biosynthesis, PRPP + glutamine => IMP (M00048)
